LPS lipid A biosynthesis in Streptomyces lasalocidi

Class: Bacterial outer membrane biogenesis. Proteins placed by automatic annotation (unreviewed entries).

Member: UDP-N-acetylglucosamine diphosphorylase (EC 2.7.7.23); glucosamine-1-phosphate N-acetyltransferase (EC 2.3.1.157). Genes: glmU (E4U91_14490, A0A4U5WL30)
  N-acetyl-alpha-D-glucosamine 1-phosphate + UTP + H(+) = UDP-N-acetyl-alpha-D-glucosamine + diphosphate [RHEA:13509]
  alpha-D-glucosamine 1-phosphate + acetyl-CoA = N-acetyl-alpha-D-glucosamine 1-phosphate + CoA + H(+) [RHEA:13725]
